Pathway: Biosynthesis of unsaturated fatty acids - Roseicyclus elongatus
KEGG pathway red01040
Organism: Roseicyclus elongatus (Prokaryotes > Bacteria > Alphaproteobacteria > Roseicyclus)
Projected from a reference pathway through KEGG orthologs, so not all of it need apply to this organism.
Class: Metabolism > Lipid metabolism

[Reactions]
- Palmitoyl-CoA => Hexadecanoic acid. Palmitoyl-CoA + H2O <=> CoA + Hexadecanoic acid (R01274, EC 3.1.2.2, 3.1.2.-). Catalysed by acyl-CoA thioesterase I: roselon_00561; acyl-CoA thioesterase: roselon_01899.
